# Folate biosynthesis - Marinomonas arctica
KEGG pathway mard00790
Organism: Marinomonas arctica (Prokaryotes > Bacteria > other Gammaproteobacteria > Marinomonas)
Derived from the reference map by orthology, which does not show that the pathway is active here.
Class: Metabolism > Metabolism of cofactors and vitamins

## Molybdenum cofactor biosynthesis, GTP => molybdenum cofactor (module M00880, complete in this genome)
Step 1: GTP => (8S)-3',8-Cyclo-7,8-dihydroguanosine 5'-triphosphate. GTP + S-Adenosyl-L-methionine + Reduced acceptor <=> (8S)-3',8-Cyclo-7,8-dihydroguanosine 5'-triphosphate + 5'-Deoxyadenosine + L-Methionine + Acceptor (R09394, EC 4.1.99.22). Catalysed by GTP 3',8-cyclase: moaA (IBG28_05380).
Step 2: (8S)-3',8-Cyclo-7,8-dihydroguanosine 5'-triphosphate => Precursor Z. (8S)-3',8-Cyclo-7,8-dihydroguanosine 5'-triphosphate + H2O <=> Precursor Z + Diphosphate (R11372, EC 4.6.1.17). Catalysed by cyclic pyranopterin monophosphate synthase: moaC (IBG28_10835).
Step 3: Precursor Z => Molybdopterin. Precursor Z + 2 Thiocarboxy-[sulfur-carrier protein] <=> Molybdopterin + 2 Sulfur-carrier protein (R09395, EC 2.8.1.12). Catalysed by molybdopterin synthase catalytic subunit: IBG28_10825.
Step 4: Molybdopterin => Adenylated molybdopterin. ATP + Molybdopterin <=> Diphosphate + Adenylated molybdopterin (R09726, EC 2.7.7.75). Catalysed by molybdopterin adenylyltransferase: moaB (IBG28_05375).
Step 5: Adenylated molybdopterin => Molybdoenzyme molybdenum cofactor. Adenylated molybdopterin + Molybdate <=> Molybdoenzyme molybdenum cofactor + AMP + H2O (R09735, EC 2.10.1.1). Catalysed by molybdopterin molybdotransferase: IBG28_05370.

## Tetrahydrofolate biosynthesis, GTP => THF (module M00126, partly present)
Step 1: GTP => Formamidopyrimidine nucleoside triphosphate. GTP + H2O <=> Formamidopyrimidine nucleoside triphosphate (R00428, EC 3.5.4.16). Catalysed by GTP cyclohydrolase IA: folE (IBG28_14420).
Step 2: Formamidopyrimidine nucleoside triphosphate => 2,5-Diaminopyrimidine nucleoside triphosphate. Formamidopyrimidine nucleoside triphosphate + H2O <=> 2,5-Diaminopyrimidine nucleoside triphosphate + Formate (R05046, EC 3.5.4.16). Catalysed by GTP cyclohydrolase IA: folE.
Step 3: 2,5-Diaminopyrimidine nucleoside triphosphate <=> 2,5-Diamino-6-(5'-triphosphoryl-3',4'-trihydroxy-2'-oxopentyl)-amino-4-oxopyrimidine (R05048, EC 3.5.4.16). Catalysed by GTP cyclohydrolase IA: folE.
Step 4: 2,5-Diamino-6-(5'-triphosphoryl-3',4'-trihydroxy-2'-oxopentyl)-amino-4-oxopyrimidine => 7,8-Dihydroneopterin 3'-triphosphate. 7,8-Dihydroneopterin 3'-triphosphate + H2O <=> 2,5-Diamino-6-(5'-triphosphoryl-3',4'-trihydroxy-2'-oxopentyl)-amino-4-oxopyrimidine (R04639, EC 3.5.4.16). Catalysed by GTP cyclohydrolase IA: folE.
Step 5: 7,8-Dihydroneopterin 3'-triphosphate => Dihydroneopterin phosphate. Reaction R04638. No gene is listed for this step.
Step 6: Dihydroneopterin phosphate => 7,8-Dihydroneopterin. Reaction R04621. No gene is listed for this step.
Step 7: 7,8-Dihydroneopterin => 6-(Hydroxymethyl)-7,8-dihydropterin. 7,8-Dihydroneopterin <=> Glycolaldehyde + 6-(Hydroxymethyl)-7,8-dihydropterin (R03504, EC 4.1.2.25). Catalysed by 7,8-dihydroneopterin aldolase/epimerase/oxygenase: folB (IBG28_15850).
Step 8: 6-(Hydroxymethyl)-7,8-dihydropterin => 6-Hydroxymethyl-7,8-dihydropterin diphosphate. ATP + 6-(Hydroxymethyl)-7,8-dihydropterin <=> AMP + 6-Hydroxymethyl-7,8-dihydropterin diphosphate (R03503, EC 2.7.6.3). Catalysed by 2-amino-4-hydroxy-6-hydroxymethyldihydropteridine diphosphokinase: folK (IBG28_18120).
Step 9: From the product of step 7: 6-(Hydroxymethyl)-7,8-dihydropterin => Dihydropteroate. 6-(Hydroxymethyl)-7,8-dihydropterin + 4-Aminobenzoate <=> Dihydropteroate + H2O (R03066, EC 2.5.1.15). Catalysed by dihydropteroate synthase: folP (IBG28_15980).
Step 10: From the product of step 8: 6-Hydroxymethyl-7,8-dihydropterin diphosphate => Dihydropteroate. 6-Hydroxymethyl-7,8-dihydropterin diphosphate + 4-Aminobenzoate <=> Diphosphate + Dihydropteroate (R03067, EC 2.5.1.15). Catalysed by dihydropteroate synthase: folP.
Step 11: Dihydropteroate => Dihydrofolate. ATP + Dihydropteroate + L-Glutamate <=> ADP + Orthophosphate + Dihydrofolate (R02237, EC 6.3.2.12, 6.3.2.17). Catalysed by dihydrofolate synthase / folylpolyglutamate synthase: folC (IBG28_09550).
Step 12: Dihydrofolate <=> Tetrahydrofolate. Tetrahydrofolate + NAD+ <=> Dihydrofolate + NADH + H+ (R00936, EC 1.5.1.3). Catalysed by dihydrofolate reductase: folA (IBG28_17485); dihydromonapterin reductase / dihydrofolate reductase: folM (IBG28_14425). Alternatively: Tetrahydrofolate + NADP+ <=> Dihydrofolate + NADPH + H+ (R00939, EC 1.5.1.3). Catalysed by dihydrofolate reductase: folA; dihydromonapterin reductase / dihydrofolate reductase: folM.

## PreQ1 biosynthesis, GTP => 7-Aminomethyl-7-deazaguanine (module M00988, partly present)
Step 1: GTP => Formamidopyrimidine nucleoside triphosphate. Reaction R00428 (folE), as in step 1 of module M00126.
Step 2: Formamidopyrimidine nucleoside triphosphate => 2,5-Diaminopyrimidine nucleoside triphosphate. Reaction R05046 (folE), as in step 2 of module M00126.
Step 3: 2,5-Diaminopyrimidine nucleoside triphosphate => 2,5-Diamino-6-(5'-triphosphoryl-3',4'-trihydroxy-2'-oxopentyl)-amino-4-oxopyrimidine. Reaction R05048 (folE), as in step 3 of module M00126.
Step 4: 2,5-Diamino-6-(5'-triphosphoryl-3',4'-trihydroxy-2'-oxopentyl)-amino-4-oxopyrimidine => 7,8-Dihydroneopterin 3'-triphosphate. Reaction R04639 (folE), as in step 4 of module M00126.
Step 5: 7,8-Dihydroneopterin 3'-triphosphate => 6-Carboxy-5,6,7,8-tetrahydropterin. Reaction R09959. No gene is listed for this step.
Step 6: 6-Carboxy-5,6,7,8-tetrahydropterin => 7-Carboxy-7-carbaguanine. 6-Carboxy-5,6,7,8-tetrahydropterin <=> 7-Carboxy-7-carbaguanine + Ammonia (R10002, EC 4.3.99.3). Catalysed by 7-carboxy-7-deazaguanine synthase: queE (IBG28_10715).
Step 7: 7-Carboxy-7-carbaguanine => 7-Cyano-7-carbaguanine. 2 ATP + Ammonia + 7-Carboxy-7-carbaguanine <=> 2 AMP + 2 Diphosphate + 7-Cyano-7-carbaguanine (R09978, EC 6.3.4.20). Catalysed by 7-cyano-7-deazaguanine synthase: queC (IBG28_10710).
Step 8: 7-Cyano-7-carbaguanine => 7-Aminomethyl-7-carbaguanine. 7-Aminomethyl-7-carbaguanine + 2 NADP+ <=> 7-Cyano-7-carbaguanine + 2 NADPH + 2 H+ (R07605, EC 1.7.1.13). Catalysed by 7-cyano-7-deazaguanine reductase: queF (IBG28_10555).

## Further reactions
GTP => 2,5-Diamino-6-(5-phospho-D-ribosylamino)pyrimidin-4(3H)-one. GTP + 4 H2O <=> Formate + 2,5-Diamino-6-(5-phospho-D-ribosylamino)pyrimidin-4(3H)-one + 2 Orthophosphate (R00425, EC 3.5.4.25). Catalysed by GTP cyclohydrolase II: ribA (IBG28_09465).
7,8-Dihydroneopterin 3'-triphosphate <=> 7,8-Dihydromonapterin 3'-triphosphate (R11082, EC 5.1.99.7). Catalysed by D-erythro-7,8-dihydroneopterin triphosphate epimerase: folX (IBG28_13035).
7,8-Dihydroneopterin => 7,8-Dihydroxanthopterin. 7,8-Dihydroneopterin + Oxygen <=> 7,8-Dihydroxanthopterin + Formate + Glycolaldehyde (R11037, EC 1.13.11.81). Catalysed by 7,8-dihydroneopterin aldolase/epimerase/oxygenase: folB.
7,8-Dihydroneopterin <=> 7,8-Dihydromonapterin (R11073, EC 5.1.99.8). Catalysed by 7,8-dihydroneopterin aldolase/epimerase/oxygenase: folB.
7,8-Dihydromonapterin => 5,6,7,8-Tetrahydromonapterin. 5,6,7,8-Tetrahydromonapterin + NADP+ <=> 7,8-Dihydromonapterin + NADPH + H+ (R11019, EC 1.5.1.50). Catalysed by dihydromonapterin reductase / dihydrofolate reductase: folM.
Dihydrofolate <=> Folate. Dihydrofolate + NAD+ <=> Folate + NADH + H+ (R02235, EC 1.5.1.3). Catalysed by dihydrofolate reductase: folA.
Folate => Tetrahydrofolate. Tetrahydrofolate + 2 NAD+ <=> Folate + 2 NADH + 2 H+ (R00937, EC 1.5.1.3). Catalysed by dihydrofolate reductase: folA.
Tetrahydrofolate <=> THF-L-glutamate. ATP + Tetrahydrofolate + L-Glutamate <=> ADP + Orthophosphate + THF-L-glutamate (R00942, EC 6.3.2.17). Catalysed by dihydrofolate synthase / folylpolyglutamate synthase: folC.
Folate => Tetrahydrofolate. Tetrahydrofolate + 2 NADP+ <=> Folate + 2 NADPH + 2 H+ (R00940, EC 1.5.1.3). Catalysed by dihydrofolate reductase: folA.
Dihydrofolate <=> Folate. Dihydrofolate + NADP+ <=> Folate + NADPH + H+ (R02236, EC 1.5.1.3). Catalysed by dihydrofolate reductase: folA.
4a-Hydroxytetrahydrobiopterin => Dihydrobiopterin. 4a-Hydroxytetrahydrobiopterin <=> Dihydrobiopterin + H2O (R04734, EC 4.2.1.96). Catalysed by 4a-hydroxytetrahydrobiopterin dehydratase: IBG28_01890.
7,8-Dihydrobiopterin => Tetrahydrobiopterin. Tetrahydrobiopterin + NADP+ <=> 7,8-Dihydrobiopterin + NADPH + H+ (R11765, EC 1.5.1.3). Catalysed by dihydrofolate reductase: folA.
Molybdoenzyme molybdenum cofactor => Guanylyl molybdenum cofactor. Molybdoenzyme molybdenum cofactor + GTP <=> Guanylyl molybdenum cofactor + Diphosphate (R11581, EC 2.7.7.77). Catalysed by molybdenum cofactor guanylyltransferase: IBG28_07800.
Chorismate => 4-Amino-4-deoxychorismate. Chorismate + L-Glutamine <=> 4-Amino-4-deoxychorismate + L-Glutamate (R01716, EC 2.6.1.85). Catalysed by para-aminobenzoate synthetase component I: pabB (IBG28_07140).
4-Amino-4-deoxychorismate => 4-Aminobenzoate. 4-Amino-4-deoxychorismate <=> 4-Aminobenzoate + Pyruvate (R05553, EC 4.1.3.38). Catalysed by 4-amino-4-deoxychorismate lyase: pabC (IBG28_09790).
THF-polyglutamate <=> THF-polyglutamate. ATP + THF-polyglutamate(n) + L-Glutamate <=> ADP + Orthophosphate + THF-polyglutamate(n+1) (R04241, EC 6.3.2.17). Catalysed by dihydrofolate synthase / folylpolyglutamate synthase: folC.

## Modules complete in this genome
Molybdenum cofactor biosynthesis, GTP => molybdenum cofactor (M00880)
